Aldosterone synthesis and secretion - Nyctereutes procyonoides (raccoon dog)
KEGG pathway npo04925
Organism: Nyctereutes procyonoides (raccoon dog) (Eukaryotes > Animals > Mammals > Carnivora)
Derived from the reference map by orthology, which does not show that the pathway is active here.
Class: Organismal Systems > Endocrine system

Aldosterone is a steroid hormone synthesized in and secreted from the outer layer of the adrenal cortex, the zona glomerulosa. Aldosterone plays an important role in the regulation of systemic blood pressure through the absorption of sodium and water. Angiotensin II (Ang II), potassium (K+) and adrenocorticotropin (ACTH) are the main extracellular stimuli which regulate aldosterone secretion. These physiological agonists all converge on two major intracellular signaling pathways: calcium (Ca2+) mobilization and an increase in cAMP production. The increase in cytosolic calcium levels activates calcium/calmodulin- dependent protein kinases (CaMK), and the increased cAMP levels stimulate the activity of cAMP-dependent protein kinase, or protein kinase A (PKA). The activated CaMK, and possibly PKA, activates transcription factors (NURR1 and NGF1B, CREB) to induce StAR and CYP11B2 expression, the early and late rate- limiting steps in aldosterone biosynthesis, respectively, thereby stimulating aldosterone secretion.

Interactions and regulation (reference wiring, genes placed by orthology)
Key: -> activation, -| inhibition, => induced expression, =| repressed expression, --- binding, -+- dissociation, ..> indirect effect, -/- lost interaction, ... state change.
AGT -> AGTR1
AGTR1 -> GNAQ/GNA11
GNAQ/GNA11 -> PLCB1 group (PLCB1, PLCB4, PLCB3, PLCB2)
PLCB1 group -> D-myo-Inositol 1,4,5-trisphosphate; Diacylglycerol
PLCB1 group -| KCNK3/KCNK9 (indirect effect)
D-myo-Inositol 1,4,5-trisphosphate -> ITPR1/ITPR2/ITPR3
Diacylglycerol -> PRKCA group (PRKCA, PRKCB, PRKCG, PRKCE)
PRKCA group ..> PRKD1/PRKD2/PRKD3 (phosphorylation)
PRKD1/PRKD2/PRKD3 -> the complex of ATF1 + CREB1 group (CREB1, ATF2, ATF4, CREB3, CREB3L1, CREB3L4, CREB3L2, CREB3L3, CREB5, ATF6B, 129518269 [CREB1]) (phosphorylation)
Calcium cation -> CALM1 group (CALM1, CALML6, CALM3, CALML4, CALM2, CALML5, 129513685 [CALM])
CALM1 group -> CAMK1G group (CAMK1G, CAMK1D, CAMK1, CAMK2G, CAMK2A, CAMK2B, CAMK2D, CAMK4)
CAMK1G group -> the complex of ATF1 + CREB1 group (phosphorylation)
NR4A2 => STAR
NR4A1 => STAR
CREB1 group => STAR
POMC is linked to 129495431 [MC2R]/129514502 [MC2R] (relation type not given)
129495431 [MC2R]/129514502 [MC2R] -> GNAS/129497848 [GNAS]/129512833 [GNAS]
GNAS/129497848 [GNAS]/129512833 [GNAS] -> ADCY2 group (ADCY2, ADCY3, ADCY4, ADCY5, ADCY6, ADCY7, ADCY8, ADCY9, 129515724 [ADCY1], 129516202 [ADCY1])
ADCY2 group -> 3',5'-Cyclic AMP
3',5'-Cyclic AMP -> PRKACB/PRKACA
PRKACB/PRKACA -> the complex of ATF1 + CREB1 group (phosphorylation)
NPPA -> NPR1
NPR1 -> 3',5'-Cyclic GMP
3',5'-Cyclic GMP -> PDE2A

Genes
129501295: 3 beta-hydroxysteroid dehydrogenase/Delta 5-->4-isomerase [K00070; EC 1.1.1.145, 5.3.3.1]
129506407: cholesterol side-chain cleavage enzyme, mitochondrial [K00498; EC 1.14.15.6]
129513000: steroid 21-hydroxylase isoform X1 [K00513; EC 1.14.14.16]
ATP1A3 (129500869): sodium/potassium-transporting ATPase subunit alpha-3 [K01539; EC 7.2.2.13]
ATP1A1 (129501310): LOW QUALITY PROTEIN: sodium/potassium-transporting ATPase subunit alpha-1 [K01539; EC 7.2.2.13]
ATP1A2 (129515147): sodium/potassium-transporting ATPase subunit alpha-2 [K01539; EC 7.2.2.13]
ATP1A4 (129515238): sodium/potassium-transporting ATPase subunit alpha-4 [K01539; EC 7.2.2.13]
ATP1B2 (129496654): sodium/potassium-transporting ATPase subunit beta-2 [K01540]
ATP1B3 (129507194): sodium/potassium-transporting ATPase subunit beta-3 [K01540]
ATP1B1 (129508607): sodium/potassium-transporting ATPase subunit beta-1 [K01540]
ATP1B4 (129517508): protein ATP1B4 isoform X1 [K01540]
CALM1 (129495972): calmodulin-1 [K02183]
CALML6 (129497741): calmodulin-like protein 6 [K02183]
CALM3 (129500769): calmodulin-3 [K02183]
CALML4 (129506414): calmodulin-like protein 4 isoform X1 [K02183]
CALM2 (129511712): calmodulin-2 isoform X1 [K02183]
129513685: calmodulin-like protein 3 [K02183]
CALML5 (129513765): calmodulin-like protein 5 [K02183]
PRKCA (129494612): protein kinase C alpha type [K02677; EC 2.7.11.13]
AGTR1 (129507359): type-1 angiotensin II receptor [K04166]
129495431: adrenocorticotropic hormone receptor [K04200]
129514502: adrenocorticotropic hormone receptor [K04200]
PRKACB (129519960): cAMP-dependent protein kinase catalytic subunit beta isoform X1 [K04345; EC 2.7.11.11]
PRKACA (129521768): cAMP-dependent protein kinase catalytic subunit alpha isoform X1 [K04345; EC 2.7.11.11]
ATF4 (129511576): cyclic AMP-dependent transcription factor ATF-4 [K04374]
ATF2 (129498595): cyclic AMP-dependent transcription factor ATF-2 isoform X1 [K04450]
NR4A1 (129517389): nuclear receptor subfamily 4 group A member 1 [K04465]
CAMK2G (129509461): calcium/calmodulin-dependent protein kinase type II subunit gamma isoform X1 [K04515; EC 2.7.11.17]
CAMK2A (129509507): calcium/calmodulin-dependent protein kinase type II subunit alpha isoform X1 [K04515; EC 2.7.11.17]
CAMK2B (129515997): calcium/calmodulin-dependent protein kinase type II subunit beta isoform X1 [K04515; EC 2.7.11.17]
CAMK2D (129521159): calcium/calmodulin-dependent protein kinase type II subunit delta isoform X1 [K04515; EC 2.7.11.17]
GNAS (129497792): guanine nucleotide-binding protein G(s) subunit alpha isoforms XLas isoform X1 [K04632]
129497848: guanine nucleotide-binding protein G(s) subunit alpha [K04632]
129512833: guanine nucleotide-binding protein G(s) subunit alpha [K04632]
GNAQ (129500644): guanine nucleotide-binding protein G(q) subunit alpha [K04634]
GNA11 (129522061): guanine nucleotide-binding protein subunit alpha-11 [K04635]
CACNA1C (129503382): LOW QUALITY PROTEIN: voltage-dependent L-type calcium channel subunit alpha-1C [K04850]
CACNA1D (129521343): voltage-dependent L-type calcium channel subunit alpha-1D [K04851]
CACNA1F (129517804): voltage-dependent L-type calcium channel subunit alpha-1F isoform X1 [K04853]
CACNA1G (129506710): voltage-dependent T-type calcium channel subunit alpha-1G isoform X1 [K04854]
CACNA1H (129519824): voltage-dependent T-type calcium channel subunit alpha-1H [K04855]
CACNA1I (129511858): voltage-dependent T-type calcium channel subunit alpha-1I [K04856]
CACNA1S (129505985): voltage-dependent L-type calcium channel subunit alpha-1S [K04857]
KCNK3 (129510978): potassium channel subfamily K member 3 [K04914]
KCNK9 (129502566): potassium channel subfamily K member 9 [K04919]
ITPR1 (129521608): inositol 1,4,5-trisphosphate receptor type 1 isoform X1 [K04958]
ITPR2 (129505465): inositol 1,4,5-trisphosphate receptor type 2 [K04959]
ITPR3 (129512495): inositol 1,4,5-trisphosphate receptor type 3 isoform X1 [K04960]
KCNJ5 (129497495): G protein-activated inward rectifier potassium channel 4 [K04999]
POMC (129511116): pro-opiomelanocortin [K05228]
ATP2B4 (129515367): plasma membrane calcium-transporting ATPase 4 isoform X1 [K05850; EC 7.2.2.10]
ATP2B1 (129516845): plasma membrane calcium-transporting ATPase 1 isoform X1 [K05850; EC 7.2.2.10]
ATP2B3 (129517447): plasma membrane calcium-transporting ATPase 3 isoform X1 [K05850; EC 7.2.2.10]
ATP2B2 (129522380): plasma membrane calcium-transporting ATPase 2 isoform X1 [K05850; EC 7.2.2.10]
PLCB1 (129496894): 1-phosphatidylinositol 4,5-bisphosphate phosphodiesterase beta-1 isoform X1 [K05858; EC 3.1.4.11]
PLCB4 (129497646): 1-phosphatidylinositol 4,5-bisphosphate phosphodiesterase beta-4 isoform X1 [K05858; EC 3.1.4.11]
PLCB3 (129500550): 1-phosphatidylinositol 4,5-bisphosphate phosphodiesterase beta-3 [K05858; EC 3.1.4.11]
PLCB2 (129504276): 1-phosphatidylinositol 4,5-bisphosphate phosphodiesterase beta-2 isoform X1 [K05858; EC 3.1.4.11]
CAMK4 (129503274): calcium/calmodulin-dependent protein kinase type IV [K05869; EC 2.7.11.17]
129518269: cyclic AMP-responsive element-binding protein 1-like [K05870]
CREB1 (129522997): cyclic AMP-responsive element-binding protein 1 isoform X1 [K05870]
PRKD1 (129499551): protein kinase D [K06070; EC 2.7.11.13]
PRKD2 (129500270): protein kinase D [K06070; EC 2.7.11.13]
PRKD3 (129510764): protein kinase D [K06070; EC 2.7.11.13]
LIPE (129500999): hormone-sensitive lipase isoform X1 [K07188; EC 3.1.1.79]
129515724: adenylate cyclase 1 [K08041; EC 4.6.1.1]
129516202: adenylate cyclase 1 [K08041; EC 4.6.1.1]
ADCY2 (129498939): adenylate cyclase type 2 [K08042; EC 4.6.1.1]
ADCY3 (129510932): adenylate cyclase type 3 [K08043; EC 4.6.1.1]
ADCY4 (129499511): adenylate cyclase type 4 isoform X1 [K08044; EC 4.6.1.1]
ADCY5 (129503910): adenylate cyclase type 5 [K08045; EC 4.6.1.1]
ADCY6 (129517234): adenylate cyclase type 6 isoform X1 [K08046; EC 4.6.1.1]
ADCY7 (129513386): adenylate cyclase type 7 isoform X1 [K08047; EC 4.6.1.1]
ADCY8 (129502672): adenylate cyclase type 8 [K08048; EC 4.6.1.1]
ADCY9 (129519450): adenylate cyclase type 9 [K08049; EC 4.6.1.1]
NR4A2 (129498956): nuclear receptor subfamily 4 group A member 2 [K08558]
CAMK1G (129505976): calcium/calmodulin-dependent protein kinase type 1G [K08794; EC 2.7.11.17]
CAMK1D (129513676): calcium/calmodulin-dependent protein kinase type 1D isoform X1 [K08794; EC 2.7.11.17]
CAMK1 (129522345): calcium/calmodulin-dependent protein kinase type 1 isoform X1 [K08794; EC 2.7.11.17]
CREB5 (129502771): cyclic AMP-responsive element-binding protein 5 isoform X1 [K09047]
CREB3 (129494799): cyclic AMP-responsive element-binding protein 3 isoform X1 [K09048]
CREB3L1 (129503105): cyclic AMP-responsive element-binding protein 3-like protein 1 [K09048]
CREB3L4 (129508719): cyclic AMP-responsive element-binding protein 3-like protein 4 isoform X1 [K09048]
CREB3L2 (129515926): cyclic AMP-responsive element-binding protein 3-like protein 2 [K09048]
CREB3L3 (129522278): cyclic AMP-responsive element-binding protein 3-like protein 3 [K09048]
ATF6B (129513003): cyclic AMP-dependent transcription factor ATF-6 beta isoform X1 [K09049]
ATF1 (129517302): activating transcription factor 1 [K09053]
AGT (129499243): angiotensinogen [K09821]
NPR1 (129508932): atrial natriuretic peptide receptor 1 isoform X1 [K12323; EC 4.6.1.2]
NPPA (129513571): LOW QUALITY PROTEIN: natriuretic peptides A [K12334]
LDLR (129521725): low-density lipoprotein receptor [K12473]
DAGLA (129501883): diacylglycerol lipase-alpha isoform X1 [K13806; EC 3.1.1.116]
DAGLB (129519957): diacylglycerol lipase-beta isoform X1 [K13806; EC 3.1.1.116]
SCARB1 (129507552): scavenger receptor class B member 1 isoform X1 [K13885]
ORAI1 (129508071): calcium release-activated calcium channel protein 1 [K16056]
STAR (129515671): steroidogenic acute regulatory protein, mitochondrial [K16931]
PRKCE (129511727): protein kinase C epsilon type isoform X1 [K18050; EC 2.7.11.13]
PDE2A (129506685): LOW QUALITY PROTEIN: cGMP-dependent 3',5'-cyclic phosphodiesterase [K18283; EC 3.1.4.17]
PRKCB (129519978): protein kinase C beta type isoform X1 [K19662; EC 2.7.11.13]
PRKCG (129500385): protein kinase C gamma type [K19663; EC 2.7.11.13]
